# Lipid metabolism > glycerolipid metabolism > phosphatidylcholine biosynthesis > CTP:phosphorylcholine cytidylyltransferase

Organism: Oryza sativa Japonica Group
Source: MapMan bin assignment (MapMan store resource 541)

Genes assigned to this bin (3):
- LOC4328455 (choline-phosphate cytidylyltransferase 1)
- LOC4344725 (choline-phosphate cytidylyltransferase 2)
- LOC4349510 (choline-phosphate cytidylyltransferase 2)

Identifier: 5.2.5.3
Parent bin: Lipid metabolism > glycerolipid metabolism > phosphatidylcholine biosynthesis
